MapMan bin: RNA processing > pre-mRNA splicing > U12-type-intron-specific minor spliceosome > U11/U12 small nuclear ribonucleoprotein particle (snRNP)
Species: Trifolium pratense
Database: MapMan bin assignment (PLAZA 5.0)
Identifier: 16.2.4.2
Parent bin: RNA processing > pre-mRNA splicing > U12-type-intron-specific minor spliceosome
Child terms with annotated genes: RNA processing > pre-mRNA splicing > U12-type-intron-specific minor spliceosome > U11/U12 small nuclear ribonucleoprotein particle (snRNP) > protein factor (U11/U12-20K) (2); RNA processing > pre-mRNA splicing > U12-type-intron-specific minor spliceosome > U11/U12 small nuclear ribonucleoprotein particle (snRNP) > protein factor (U11/U12-25K) (1); RNA processing > pre-mRNA splicing > U12-type-intron-specific minor spliceosome > U11/U12 small nuclear ribonucleoprotein particle (snRNP) > RNA chaperone (U11/U12-31K) (1); RNA processing > pre-mRNA splicing > U12-type-intron-specific minor spliceosome > U11/U12 small nuclear ribonucleoprotein particle (snRNP) > protein factor (U11/U12-65K) (4)

RNA processing > pre-mRNA splicing > U12-type-intron-specific minor spliceosome > U11/U12 small nuclear ribonucleoprotein particle (snRNP) > protein factor (U11/U12-20K) (2):
- TPR.G2616
- TPR.G2644

RNA processing > pre-mRNA splicing > U12-type-intron-specific minor spliceosome > U11/U12 small nuclear ribonucleoprotein particle (snRNP) > protein factor (U11/U12-25K) (1):
TPR.G32336

RNA processing > pre-mRNA splicing > U12-type-intron-specific minor spliceosome > U11/U12 small nuclear ribonucleoprotein particle (snRNP) > RNA chaperone (U11/U12-31K) (1):
- TPR.G5122

RNA processing > pre-mRNA splicing > U12-type-intron-specific minor spliceosome > U11/U12 small nuclear ribonucleoprotein particle (snRNP) > protein factor (U11/U12-65K) (4):
TPR.G39351, TPR.G552, TPR.G5899, TPR.G5901
